# Cellular respiration > oxidative phosphorylation > NADH dehydrogenase complex > non-core modules > beta subcomplex > component NDUFB2

Organism: Oryza sativa ssp. indica
Source: MapMan bin assignment (PLAZA 5.0)

Genes assigned to this bin (1):
- OsR498G0613329300.01

Identifier: 2.4.1.4.2.2
Parent bin: Cellular respiration > oxidative phosphorylation > NADH dehydrogenase complex > non-core modules > beta subcomplex
